A KEGG organism pathway
Organism: Boudabousia tangfeifanii (Prokaryotes > Bacteria > Actinomycetota > Boudabousia)
The steps and any description are KEGG's general ones. This genome's genes are matched to them by orthology.

[Reaction sequence 1 (genes listed for only part of it)]
Step 1: beta-D-Glucose 6-phosphate => D-Glucono-1,5-lactone 6-phosphate. Reaction R02736 or R10907. No gene is listed for this step.
Step 2: D-Glucono-1,5-lactone 6-phosphate => 6-Phospho-D-gluconate. Reaction R02035. No gene is listed for this step.
Step 3: 6-Phospho-D-gluconate => D-Ribulose 5-phosphate. Reaction R01528 or R10221. No gene is listed for this step.
Step 4: D-Ribulose 5-phosphate <=> D-Xylulose 5-phosphate (R01529, EC 5.1.3.1). Catalysed by ribulose-phosphate 3-epimerase: BK816_04400.
Step 5: From the product of step 3: D-Ribulose 5-phosphate <=> D-Ribose 5-phosphate. D-Ribose 5-phosphate <=> D-Ribulose 5-phosphate (R01056, EC 5.3.1.6). Catalysed by ribose 5-phosphate isomerase B: BK816_03090.
Step 6: D-Ribose 5-phosphate + D-Xylulose 5-phosphate <=> Sedoheptulose 7-phosphate + D-Glyceraldehyde 3-phosphate. Sedoheptulose 7-phosphate + D-Glyceraldehyde 3-phosphate <=> D-Ribose 5-phosphate + D-Xylulose 5-phosphate (R01641, EC 2.2.1.1). Catalysed by transketolase: BK816_04235.
Step 7: Sedoheptulose 7-phosphate + D-Glyceraldehyde 3-phosphate <=> D-Erythrose 4-phosphate + D-Fructose 6-phosphate. Reaction R08575. No gene is listed for this step.
Step 8: D-Erythrose 4-phosphate + D-Xylulose 5-phosphate <=> D-Fructose 6-phosphate + D-Glyceraldehyde 3-phosphate. D-Fructose 6-phosphate + D-Glyceraldehyde 3-phosphate <=> D-Erythrose 4-phosphate + D-Xylulose 5-phosphate (R01067, EC 2.2.1.1). Catalysed by transketolase: BK816_04235.
Step 9: D-Fructose 6-phosphate <=> alpha-D-Glucose 6-phosphate. alpha-D-Glucose 6-phosphate <=> D-Fructose 6-phosphate (R13199, EC 5.3.1.9). Catalysed by glucose-6-phosphate isomerase: BK816_06680.
Step 10: alpha-D-Glucose 6-phosphate <=> beta-D-Glucose 6-phosphate (R02739, EC 5.3.1.9). Catalysed by glucose-6-phosphate isomerase: BK816_06680.

[Further reactions]
- D-Fructose 1,6-bisphosphate <=> D-Glyceraldehyde 3-phosphate. D-Fructose 1,6-bisphosphate <=> Glycerone phosphate + D-Glyceraldehyde 3-phosphate (R01068, EC 4.1.2.13). Catalysed by fructose-bisphosphate aldolase, class II: BK816_04990, BK816_07355.
- 2-Dehydro-3-deoxy-6-phospho-D-gluconate <=> D-Glyceraldehyde 3-phosphate + Pyruvate (R05605, EC 4.1.2.14). Catalysed by 2-dehydro-3-deoxyphosphogluconate aldolase / (4S)-4-hydroxy-2-oxoglutarate aldolase: BK816_04045.
- D-Ribose 5-phosphate <=> 5-Phospho-alpha-D-ribose 1-diphosphate. ATP + D-Ribose 5-phosphate <=> AMP + 5-Phospho-alpha-D-ribose 1-diphosphate (R01049, EC 2.7.6.1). Catalysed by ribose-phosphate pyrophosphokinase: BK816_06600.
- 2-Dehydro-3-deoxy-D-gluconate => 2-Dehydro-3-deoxy-6-phospho-D-gluconate. ATP + 2-Dehydro-3-deoxy-D-gluconate <=> ADP + 2-Dehydro-3-deoxy-6-phospho-D-gluconate (R01541, EC 2.7.1.45). Catalysed by 2-dehydro-3-deoxygluconokinase: BK816_04050.
- D-Fructose 6-phosphate <=> D-Fructose 1,6-bisphosphate. Diphosphate + D-Fructose 6-phosphate <=> Orthophosphate + D-Fructose 1,6-bisphosphate (R00764, EC 2.7.1.90). Catalysed by diphosphate-dependent phosphofructokinase: BK816_04780.
- alpha-D-Glucose 6-phosphate <=> beta-D-Fructose 6-phosphate (R02740, EC 5.3.1.9). Catalysed by glucose-6-phosphate isomerase: BK816_06680.
- alpha-D-Ribose 1-phosphate <=> D-Ribose 5-phosphate (R01057, EC 5.4.2.2). Catalysed by phosphoglucomutase: BK816_00780.
- 2-Deoxy-D-ribose 5-phosphate <=> D-Glyceraldehyde 3-phosphate. 2-Deoxy-D-ribose 5-phosphate <=> D-Glyceraldehyde 3-phosphate + Acetaldehyde (R01066, EC 4.1.2.4). Catalysed by deoxyribose-phosphate aldolase: BK816_06555.

Name of this pathway: Pentose phosphate pathway - Boudabousia tangfeifanii
KEGG pathway avu00030
Class: Metabolism > Carbohydrate metabolism

[Modules complete in this genome]
- Glucuronate degradation, glucuronate => pyruvate + glyceraldehyde-3P (M00061)
- PRPP biosynthesis, ribose-5P => PRPP (M00005)
